# GSVIVG01012250001 targets

Organism: Vitis vinifera
Source: PlantRegMap
Method: promoter scan with the factor's binding motif, no further support

Genes with the motif in their promoter (790):
GSVIVG01000083001, GSVIVG01000126001, GSVIVG01000222001, GSVIVG01000248001, GSVIVG01000263001, GSVIVG01000278001, GSVIVG01000309001, GSVIVG01000361001, GSVIVG01000549001, GSVIVG01000583001, GSVIVG01000585001, GSVIVG01000603001, GSVIVG01000637001, GSVIVG01000655001, GSVIVG01000697001, GSVIVG01000707001, GSVIVG01000723001, GSVIVG01000726001, GSVIVG01000736001, GSVIVG01000913001, GSVIVG01000945001, GSVIVG01001081001, GSVIVG01001172001, GSVIVG01001181001, GSVIVG01001347001,
GSVIVG01001359001, GSVIVG01001378001, GSVIVG01001384001, GSVIVG01001416001, GSVIVG01001483001, GSVIVG01001489001, GSVIVG01001492001, GSVIVG01001582001, GSVIVG01001842001, GSVIVG01001910001, GSVIVG01002055001, GSVIVG01002385001, GSVIVG01002631001, GSVIVG01002650001, GSVIVG01003111001, GSVIVG01003188001, GSVIVG01003190001, GSVIVG01003255001, GSVIVG01003308001, GSVIVG01003322001, GSVIVG01003476001, GSVIVG01003478001, GSVIVG01003543001, GSVIVG01003548001, GSVIVG01003557001,
GSVIVG01003612001, GSVIVG01003663001, GSVIVG01003683001, GSVIVG01003691001, GSVIVG01003708001, GSVIVG01003875001, GSVIVG01003912001, GSVIVG01003930001, GSVIVG01003955001, GSVIVG01003981001, GSVIVG01004038001, GSVIVG01004111001, GSVIVG01004261001, GSVIVG01004264001, GSVIVG01004403001, GSVIVG01004519001, GSVIVG01004646001, GSVIVG01004664001, GSVIVG01004715001, GSVIVG01004718001, GSVIVG01004775001, GSVIVG01004791001, GSVIVG01004807001, GSVIVG01004942001, GSVIVG01005061001,
GSVIVG01005091001, GSVIVG01005205001, GSVIVG01005382001, GSVIVG01005520001, GSVIVG01005831001, GSVIVG01005850001, GSVIVG01005957001, GSVIVG01005970001, GSVIVG01006022001, GSVIVG01006100001, GSVIVG01006302001, GSVIVG01006320001, GSVIVG01006378001, GSVIVG01006404001, GSVIVG01007010001, GSVIVG01007070001, GSVIVG01007119001, GSVIVG01007128001, GSVIVG01007270001, GSVIVG01007587001, GSVIVG01007644001, GSVIVG01007645001, GSVIVG01007701001, GSVIVG01007731001, GSVIVG01007792001,
GSVIVG01007961001, GSVIVG01007966001, GSVIVG01007967001, GSVIVG01008053001, GSVIVG01008066001, GSVIVG01008079001, GSVIVG01008097001, GSVIVG01008140001, GSVIVG01008179001, GSVIVG01008188001, GSVIVG01008198001, GSVIVG01008204001, GSVIVG01008225001, GSVIVG01008237001, GSVIVG01008308001, GSVIVG01008317001, GSVIVG01008332001, GSVIVG01008333001, GSVIVG01008399001, GSVIVG01008439001, GSVIVG01008440001, GSVIVG01008522001, GSVIVG01008547001, GSVIVG01008599001, GSVIVG01008806001,
GSVIVG01008825001, GSVIVG01008888001, GSVIVG01008955001, GSVIVG01008975001, GSVIVG01009016001, GSVIVG01009140001, GSVIVG01009142001, GSVIVG01009177001, GSVIVG01009198001, GSVIVG01009472001, GSVIVG01009491001, GSVIVG01009521001, GSVIVG01009553001, GSVIVG01009559001, GSVIVG01009619001, GSVIVG01009642001, GSVIVG01009649001, GSVIVG01009710001, GSVIVG01009784001, GSVIVG01009811001, GSVIVG01009844001, GSVIVG01009955001, GSVIVG01009998001, GSVIVG01010033001, GSVIVG01010118001,
GSVIVG01010120001, GSVIVG01010139001, GSVIVG01010153001, GSVIVG01010193001, GSVIVG01010228001, GSVIVG01010349001, GSVIVG01010370001, GSVIVG01010426001, GSVIVG01010471001, GSVIVG01010595001, GSVIVG01010682001, GSVIVG01010687001, GSVIVG01010728001, GSVIVG01010741001, GSVIVG01010746001, GSVIVG01010747001, GSVIVG01010822001, GSVIVG01010824001, GSVIVG01010827001, GSVIVG01010872001, GSVIVG01010925001, GSVIVG01010934001, GSVIVG01010993001, GSVIVG01010994001, GSVIVG01011027001,
GSVIVG01011032001, GSVIVG01011050001, GSVIVG01011193001, GSVIVG01011376001, GSVIVG01011377001, GSVIVG01011438001, GSVIVG01011543001, GSVIVG01011544001, GSVIVG01011703001, GSVIVG01011750001, GSVIVG01011766001, GSVIVG01011820001, GSVIVG01011871001, GSVIVG01011896001, GSVIVG01011923001, GSVIVG01012039001, GSVIVG01012047001, GSVIVG01012140001, GSVIVG01012207001, GSVIVG01012244001, GSVIVG01012258001, GSVIVG01012314001, GSVIVG01012328001, GSVIVG01012357001, GSVIVG01012377001,
GSVIVG01012479001, GSVIVG01012510001, GSVIVG01012518001, GSVIVG01012527001, GSVIVG01012560001, GSVIVG01012635001, GSVIVG01012665001, GSVIVG01012666001, GSVIVG01012776001, GSVIVG01012864001, GSVIVG01012887001, GSVIVG01012888001, GSVIVG01012947001, GSVIVG01012994001, GSVIVG01013132001, GSVIVG01013173001, GSVIVG01013182001, GSVIVG01013207001, GSVIVG01013216001, GSVIVG01013218001, GSVIVG01013458001, GSVIVG01013462001, GSVIVG01013579001, GSVIVG01013671001, GSVIVG01013682001,
GSVIVG01013705001, GSVIVG01013982001, GSVIVG01014019001, GSVIVG01014040001, GSVIVG01014044001, GSVIVG01014189001, GSVIVG01014205001, GSVIVG01014216001, GSVIVG01014222001, GSVIVG01014240001, GSVIVG01014259001, GSVIVG01014269001, GSVIVG01014334001, GSVIVG01014343001, GSVIVG01014368001, GSVIVG01014453001, GSVIVG01014454001, GSVIVG01014468001, GSVIVG01014482001, GSVIVG01014485001, GSVIVG01014534001, GSVIVG01014535001, GSVIVG01014543001, GSVIVG01014553001, GSVIVG01014601001,
GSVIVG01014607001, GSVIVG01014617001, GSVIVG01014688001, GSVIVG01014718001, GSVIVG01014745001, GSVIVG01014753001, GSVIVG01014774001, GSVIVG01014811001, GSVIVG01014829001, GSVIVG01015099001, GSVIVG01015108001, GSVIVG01015117001, GSVIVG01015125001, GSVIVG01015149001, GSVIVG01015156001, GSVIVG01015162001, GSVIVG01015183001, GSVIVG01015207001, GSVIVG01015238001, GSVIVG01015249001, GSVIVG01015250001, GSVIVG01015307001, GSVIVG01015330001, GSVIVG01015396001, GSVIVG01015399001,
GSVIVG01015423001, GSVIVG01015435001, GSVIVG01015459001, GSVIVG01015504001, GSVIVG01015562001, GSVIVG01015659001, GSVIVG01015668001, GSVIVG01015707001, GSVIVG01015743001, GSVIVG01015875001, GSVIVG01015968001, GSVIVG01015985001, GSVIVG01016043001, GSVIVG01016046001, GSVIVG01016063001, GSVIVG01016176001, GSVIVG01016227001, GSVIVG01016286001, GSVIVG01016288001, GSVIVG01016322001, GSVIVG01016513001, GSVIVG01016544001, GSVIVG01016685001, GSVIVG01016693001, GSVIVG01016706001,
GSVIVG01016726001, GSVIVG01016786001, GSVIVG01016850001, GSVIVG01016920001, GSVIVG01017013001, GSVIVG01017031001, GSVIVG01017036001, GSVIVG01017063001, GSVIVG01017101001, GSVIVG01017148001, GSVIVG01017173001, GSVIVG01017187001, GSVIVG01017234001, GSVIVG01017454001, GSVIVG01017455001, GSVIVG01017488001, GSVIVG01017530001, GSVIVG01017534001, GSVIVG01017652001, GSVIVG01017683001, GSVIVG01017687001, GSVIVG01017716001, GSVIVG01017913001, GSVIVG01017972001, GSVIVG01018007001,
GSVIVG01018050001, GSVIVG01018061001, GSVIVG01018062001, GSVIVG01018143001, GSVIVG01018153001, GSVIVG01018204001, GSVIVG01018220001, GSVIVG01018259001, GSVIVG01018261001, GSVIVG01018278001, GSVIVG01018347001, GSVIVG01018425001, GSVIVG01018449001, GSVIVG01018486001, GSVIVG01018528001, GSVIVG01018559001, GSVIVG01018600001, GSVIVG01018616001, GSVIVG01018821001, GSVIVG01018866001, GSVIVG01019145001, GSVIVG01019166001, GSVIVG01019306001, GSVIVG01019346001, GSVIVG01019396001,
GSVIVG01019432001, GSVIVG01019449001, GSVIVG01019457001, GSVIVG01019508001, GSVIVG01019527001, GSVIVG01019558001, GSVIVG01019584001, GSVIVG01019603001, GSVIVG01019605001, GSVIVG01019653001, GSVIVG01019663001, GSVIVG01019664001, GSVIVG01019666001, GSVIVG01019683001, GSVIVG01019710001, GSVIVG01019743001, GSVIVG01019748001, GSVIVG01019789001, GSVIVG01019819001, GSVIVG01019827001, GSVIVG01019865001, GSVIVG01019884001, GSVIVG01020058001, GSVIVG01020060001, GSVIVG01020111001,
GSVIVG01020116001, GSVIVG01020143001, GSVIVG01020181001, GSVIVG01020284001, GSVIVG01020286001, GSVIVG01020287001, GSVIVG01020315001, GSVIVG01020361001, GSVIVG01020431001, GSVIVG01020534001, GSVIVG01020551001, GSVIVG01020632001, GSVIVG01020728001, GSVIVG01020785001, GSVIVG01020969001, GSVIVG01020996001, GSVIVG01021035001, GSVIVG01021111001, GSVIVG01021219001, GSVIVG01021224001, GSVIVG01021273001, GSVIVG01021365001, GSVIVG01021382001, GSVIVG01021424001, GSVIVG01021560001,
GSVIVG01021565001, GSVIVG01021609001, GSVIVG01021618001, GSVIVG01021774001, GSVIVG01021776001, GSVIVG01021872001, GSVIVG01022141001, GSVIVG01022148001, GSVIVG01022201001, GSVIVG01022207001, GSVIVG01022264001, GSVIVG01022265001, GSVIVG01022361001, GSVIVG01022381001, GSVIVG01022423001, GSVIVG01022425001, GSVIVG01022689001, GSVIVG01022749001, GSVIVG01022758001, GSVIVG01022807001, GSVIVG01022862001, GSVIVG01022872001, GSVIVG01022879001, GSVIVG01022899001, GSVIVG01023000001,
GSVIVG01023101001, GSVIVG01023152001, GSVIVG01023196001, GSVIVG01023279001, GSVIVG01023283001, GSVIVG01023310001, GSVIVG01023402001, GSVIVG01023499001, GSVIVG01023638001, GSVIVG01023677001, GSVIVG01023724001, GSVIVG01023744001, GSVIVG01023798001, GSVIVG01023877001, GSVIVG01023904001, GSVIVG01023907001, GSVIVG01023971001, GSVIVG01023987001, GSVIVG01023988001, GSVIVG01023991001, GSVIVG01023992001, GSVIVG01023998001, GSVIVG01024021001, GSVIVG01024041001, GSVIVG01024064001,
GSVIVG01024146001, GSVIVG01024178001, GSVIVG01024212001, GSVIVG01024341001, GSVIVG01024610001, GSVIVG01024625001, GSVIVG01024626001, GSVIVG01024636001, GSVIVG01024643001, GSVIVG01024656001, GSVIVG01024683001, GSVIVG01024718001, GSVIVG01024775001, GSVIVG01024776001, GSVIVG01024807001, GSVIVG01024841001, GSVIVG01024855001, GSVIVG01024938001, GSVIVG01024955001, GSVIVG01025089001, GSVIVG01025145001, GSVIVG01025238001, GSVIVG01025253001, GSVIVG01025256001, GSVIVG01025274001,
GSVIVG01025318001, GSVIVG01025320001, GSVIVG01025465001, GSVIVG01025512001, GSVIVG01025529001, GSVIVG01025560001, GSVIVG01025561001, GSVIVG01025575001, GSVIVG01025623001, GSVIVG01025644001, GSVIVG01025716001, GSVIVG01025735001, GSVIVG01025740001, GSVIVG01025807001, GSVIVG01025815001, GSVIVG01025827001, GSVIVG01025835001, GSVIVG01025853001, GSVIVG01025950001, GSVIVG01026019001, GSVIVG01026059001, GSVIVG01026068001, GSVIVG01026180001, GSVIVG01026337001, GSVIVG01026340001,
GSVIVG01026355001, GSVIVG01026464001, GSVIVG01026467001, GSVIVG01026518001, GSVIVG01026604001, GSVIVG01026642001, GSVIVG01026683001, GSVIVG01026774001, GSVIVG01026825001, GSVIVG01026841001, GSVIVG01026846001, GSVIVG01026919001, GSVIVG01026926001, GSVIVG01026952001, GSVIVG01026962001, GSVIVG01026967001, GSVIVG01026986001, GSVIVG01027032001, GSVIVG01027183001, GSVIVG01027263001, GSVIVG01027266001, GSVIVG01027307001, GSVIVG01027420001, GSVIVG01027490001, GSVIVG01027503001,
GSVIVG01027515001, GSVIVG01027528001, GSVIVG01027587001, GSVIVG01027594001, GSVIVG01027663001, GSVIVG01027664001, GSVIVG01027725001, GSVIVG01027742001, GSVIVG01027777001, GSVIVG01027787001, GSVIVG01027823001, GSVIVG01027833001, GSVIVG01027942001, GSVIVG01028085001, GSVIVG01028100001, GSVIVG01028103001, GSVIVG01028133001, GSVIVG01028147001, GSVIVG01028190001, GSVIVG01028211001, GSVIVG01028265001, GSVIVG01028380001, GSVIVG01028469001, GSVIVG01028486001, GSVIVG01028583001,
GSVIVG01028708001, GSVIVG01028731001, GSVIVG01028765001, GSVIVG01028790001, GSVIVG01028880001, GSVIVG01028908001, GSVIVG01028911001, GSVIVG01028992001, GSVIVG01029025001, GSVIVG01029026001, GSVIVG01029294001, GSVIVG01029312001, GSVIVG01029323001, GSVIVG01029331001, GSVIVG01029355001, GSVIVG01029374001, GSVIVG01029388001, GSVIVG01029422001, GSVIVG01029438001, GSVIVG01029455001, GSVIVG01029467001, GSVIVG01029488001, GSVIVG01029555001, GSVIVG01029603001, GSVIVG01029613001,
GSVIVG01029626001, GSVIVG01029723001, GSVIVG01029749001, GSVIVG01029786001, GSVIVG01029865001, GSVIVG01029873001, GSVIVG01029874001, GSVIVG01029894001, GSVIVG01029971001, GSVIVG01030006001, GSVIVG01030067001, GSVIVG01030078001, GSVIVG01030091001, GSVIVG01030114001, GSVIVG01030139001, GSVIVG01030186001, GSVIVG01030202001, GSVIVG01030265001, GSVIVG01030284001, GSVIVG01030294001, GSVIVG01030403001, GSVIVG01030494001, GSVIVG01030508001, GSVIVG01030538001, GSVIVG01030681001,
GSVIVG01030726001, GSVIVG01030778001, GSVIVG01030964001, GSVIVG01031025001, GSVIVG01031052001, GSVIVG01031065001, GSVIVG01031115001, GSVIVG01031212001, GSVIVG01031216001, GSVIVG01031221001, GSVIVG01031244001, GSVIVG01031252001, GSVIVG01031275001, GSVIVG01031276001, GSVIVG01031333001, GSVIVG01031356001, GSVIVG01031434001, GSVIVG01031515001, GSVIVG01031535001, GSVIVG01031562001, GSVIVG01031613001, GSVIVG01031646001, GSVIVG01031722001, GSVIVG01031724001, GSVIVG01031817001,
GSVIVG01031856001, GSVIVG01031908001, GSVIVG01031959001, GSVIVG01031995001, GSVIVG01032090001, GSVIVG01032134001, GSVIVG01032137001, GSVIVG01032170001, GSVIVG01032303001, GSVIVG01032403001, GSVIVG01032407001, GSVIVG01032439001, GSVIVG01032470001, GSVIVG01032487001, GSVIVG01032594001, GSVIVG01032599001, GSVIVG01032626001, GSVIVG01032640001, GSVIVG01032644001, GSVIVG01032682001, GSVIVG01032722001, GSVIVG01032723001, GSVIVG01032732001, GSVIVG01032749001, GSVIVG01032756001,
GSVIVG01032757001, GSVIVG01032785001, GSVIVG01032798001, GSVIVG01032843001, GSVIVG01032911001, GSVIVG01032946001, GSVIVG01033017001, GSVIVG01033020001, GSVIVG01033043001, GSVIVG01033047001, GSVIVG01033102001, GSVIVG01033230001, GSVIVG01033238001, GSVIVG01033253001, GSVIVG01033271001, GSVIVG01033290001, GSVIVG01033291001, GSVIVG01033357001, GSVIVG01033370001, GSVIVG01033387001, GSVIVG01033400001, GSVIVG01033452001, GSVIVG01033515001, GSVIVG01033517001, GSVIVG01033531001,
GSVIVG01033611001, GSVIVG01033741001, GSVIVG01033782001, GSVIVG01033851001, GSVIVG01033886001, GSVIVG01033901001, GSVIVG01033959001, GSVIVG01033986001, GSVIVG01034031001, GSVIVG01034140001, GSVIVG01034237001, GSVIVG01034243001, GSVIVG01034245001, GSVIVG01034313001, GSVIVG01034358001, GSVIVG01034418001, GSVIVG01034520001, GSVIVG01034540001, GSVIVG01034578001, GSVIVG01034580001, GSVIVG01034594001, GSVIVG01034628001, GSVIVG01034629001, GSVIVG01034649001, GSVIVG01034683001,
GSVIVG01034745001, GSVIVG01034755001, GSVIVG01034756001, GSVIVG01034830001, GSVIVG01034869001, GSVIVG01034883001, GSVIVG01034886001, GSVIVG01034896001, GSVIVG01034912001, GSVIVG01034926001, GSVIVG01034929001, GSVIVG01034933001, GSVIVG01034975001, GSVIVG01034985001, GSVIVG01035014001, GSVIVG01035029001, GSVIVG01035093001, GSVIVG01035122001, GSVIVG01035247001, GSVIVG01035379001, GSVIVG01035424001, GSVIVG01035515001, GSVIVG01035529001, GSVIVG01035607001, GSVIVG01035634001,
GSVIVG01035661001, GSVIVG01035700001, GSVIVG01035790001, GSVIVG01035828001, GSVIVG01035917001, GSVIVG01035968001, GSVIVG01036184001, GSVIVG01036201001, GSVIVG01036220001, GSVIVG01036346001, GSVIVG01036435001, GSVIVG01036460001, GSVIVG01036477001, GSVIVG01036478001, GSVIVG01036484001, GSVIVG01036522001, GSVIVG01036699001, GSVIVG01036724001, GSVIVG01036726001, GSVIVG01036736001, GSVIVG01036745001, GSVIVG01036773001, GSVIVG01036933001, GSVIVG01037210001, GSVIVG01037248001,
GSVIVG01037272001, GSVIVG01037380001, GSVIVG01037425001, GSVIVG01037488001, GSVIVG01037512001, GSVIVG01037582001, GSVIVG01037635001, GSVIVG01037663001, GSVIVG01037669001, GSVIVG01037696001, GSVIVG01037714001, GSVIVG01037759001, GSVIVG01037807001, GSVIVG01037862001, GSVIVG01037866001, GSVIVG01037874001, GSVIVG01037881001, GSVIVG01037893001, GSVIVG01037896001, GSVIVG01037921001, GSVIVG01037925001, GSVIVG01038063001, GSVIVG01038093001, GSVIVG01038174001, GSVIVG01038193001,
GSVIVG01038197001, GSVIVG01038235001, GSVIVG01038340001, GSVIVG01038356001, GSVIVG01038529001, GSVIVG01038534001, GSVIVG01038573001, GSVIVG01038579001, GSVIVG01038580001, GSVIVG01038586001, GSVIVG01038612001, GSVIVG01038613001, GSVIVG01038630001, GSVIVG01038742001, GSVIVG01038796001
